# Biotin metabolism - Flavobacterium gilvum
KEGG pathway fgl00780
Organism: Flavobacterium gilvum (Prokaryotes > Bacteria > Bacteroidota > Flavobacterium)
Genes are placed on KEGG's reference pathway by orthology. The organism may not use every step.
Class: Metabolism > Metabolism of cofactors and vitamins

Biotin biosynthesis, pimeloyl-ACP/CoA => biotin (module M00123, complete in this genome)
(1) Pimeloyl-[acyl-carrier protein] => 8-Amino-7-oxononanoate. Pimeloyl-[acyl-carrier protein] + L-Alanine <=> 8-Amino-7-oxononanoate + Acyl-carrier protein + CO2 (R10124, EC 2.3.1.47). Catalysed by 8-amino-7-oxononanoate synthase: EM308_05045, EM308_11155.
(2) New starting compound: Pimeloyl-CoA => 8-Amino-7-oxononanoate. Pimeloyl-CoA + L-Alanine <=> 8-Amino-7-oxononanoate + CoA + CO2 (R03210, EC 2.3.1.47). Catalysed by 8-amino-7-oxononanoate synthase: EM308_05045, EM308_11155.
(3) 8-Amino-7-oxononanoate => 7,8-Diaminononanoate. S-Adenosyl-L-methionine + 8-Amino-7-oxononanoate <=> S-Adenosyl-4-methylthio-2-oxobutanoate + 7,8-Diaminononanoate (R03231, EC 2.6.1.62). Catalysed by adenosylmethionine---8-amino-7-oxononanoate aminotransferase: EM308_05060.
(4) 7,8-Diaminononanoate => Dethiobiotin. ATP + 7,8-Diaminononanoate + CO2 <=> ADP + Orthophosphate + Dethiobiotin (R03182, EC 6.3.3.3). Catalysed by dethiobiotin synthetase: EM308_05055.
(5) Dethiobiotin => Biotin. Dethiobiotin + Sulfur donor + 2 S-Adenosyl-L-methionine + 2 e- + 2 H+ <=> Biotin + 2 L-Methionine + 2 5'-Deoxyadenosine (R01078, EC 2.8.1.6). Catalysed by biotin synthase: EM308_05090.

Pimeloyl-ACP biosynthesis, BioC-BioH pathway, malonyl-ACP => pimeloyl-ACP (module M00572, partly present)
(1) Malonyl-[acyl-carrier protein] => Malonyl-[acp] methyl ester. Reaction R09543. No gene is listed for this step.
(2) Malonyl-[acp] methyl ester => 3-Ketoglutaryl-[acp] methyl ester. Malonyl-[acp] methyl ester + Malonyl-[acyl-carrier protein] <=> 3-Ketoglutaryl-[acp] methyl ester + CO2 + Acyl-carrier protein (R10115, EC 2.3.1.179). Catalysed by 3-oxoacyl-[acyl-carrier-protein] synthase II: EM308_02995, EM308_11680.
(3) 3-Ketoglutaryl-[acp] methyl ester => 3-Hydroxyglutaryl-[acp] methyl ester. 3-Ketoglutaryl-[acp] methyl ester + NADPH + H+ <=> 3-Hydroxyglutaryl-[acp] methyl ester + NADP+ (R10116, EC 1.1.1.100). Catalysed by 3-oxoacyl-[acyl-carrier protein] reductase: EM308_11390.
(4) 3-Hydroxyglutaryl-[acp] methyl ester => Enoylglutaryl-[acp] methyl ester. 3-Hydroxyglutaryl-[acp] methyl ester <=> Enoylglutaryl-[acp] methyl ester + H2O (R10117, EC 4.2.1.59). Catalysed by 3-hydroxyacyl-[acyl-carrier-protein] dehydratase: EM308_11675.
(5) Enoylglutaryl-[acp] methyl ester => Glutaryl-[acp] methyl ester. Enoylglutaryl-[acp] methyl ester + NADPH + H+ <=> Glutaryl-[acp] methyl ester + NADP+ (R10118, EC 1.3.1.10). Catalysed by enoyl-[acyl-carrier protein] reductase I: EM308_14935.
(6) Glutaryl-[acp] methyl ester => 3-Ketopimeloyl-[acp] methyl ester. Glutaryl-[acp] methyl ester + Malonyl-[acyl-carrier protein] <=> 3-Ketopimeloyl-[acp] methyl ester + CO2 + Acyl-carrier protein (R10119, EC 2.3.1.179). Catalysed by 3-oxoacyl-[acyl-carrier-protein] synthase II: EM308_02995, EM308_11680.
(7) 3-Ketopimeloyl-[acp] methyl ester => 3-Hydroxypimeloyl-[acp] methyl ester. 3-Ketopimeloyl-[acp] methyl ester + NADPH + H+ <=> 3-Hydroxypimeloyl-[acp] methyl ester + NADP+ (R10120, EC 1.1.1.100). Catalysed by 3-oxoacyl-[acyl-carrier protein] reductase: EM308_11390.
(8) 3-Hydroxypimeloyl-[acp] methyl ester => Enoylpimeloyl-[acp] methyl ester. 3-Hydroxypimeloyl-[acp] methyl ester <=> Enoylpimeloyl-[acp] methyl ester + H2O (R10121, EC 4.2.1.59). Catalysed by 3-hydroxyacyl-[acyl-carrier-protein] dehydratase: EM308_11675.
(9) Enoylpimeloyl-[acp] methyl ester => Pimeloyl-[acyl-carrier protein] methyl ester. Enoylpimeloyl-[acp] methyl ester + NADPH + H+ <=> Pimeloyl-[acyl-carrier protein] methyl ester + NADP+ (R10122, EC 1.3.1.10). Catalysed by enoyl-[acyl-carrier protein] reductase I: EM308_14935.
(10) Pimeloyl-[acyl-carrier protein] methyl ester => Pimeloyl-[acyl-carrier protein]. Reaction R09725. No gene is listed for this step.

Further reactions
* 8-Amino-7-(carboxyamino)nonanoate => Dethiobiotin. 8-Amino-7-(carboxyamino)nonanoate + ATP <=> Dethiobiotin + ADP + Orthophosphate (R12934, EC 6.3.3.3). Catalysed by dethiobiotin synthetase: EM308_05055.
* Biotin => Biotinyl-5'-AMP. ATP + Biotin <=> Diphosphate + Biotinyl-5'-AMP (R01074, EC 6.3.4.15). Catalysed by BirA family transcriptional regulator, biotin operon repressor / biotin---[acetyl-CoA-carboxylase] ligase: EM308_16125.
* Biotinyl-5'-AMP => Holo-[carboxylase]. Biotinyl-5'-AMP + Apo-[carboxylase] <=> AMP + Holo-[carboxylase] (R05145, EC 6.3.4.15). Catalysed by BirA family transcriptional regulator, biotin operon repressor / biotin---[acetyl-CoA-carboxylase] ligase: EM308_16125.

Modules complete in this genome
* Biotin biosynthesis, pimeloyl-ACP/CoA => biotin (M00123)
